Lipoprotein biosynthesis (signal peptide cleavage) in Cryobacterium algoritolerans

Class: Protein modification. Proteins placed by automatic annotation (unreviewed entries).

Other members. Genes: lspA (E3O19_14930, A0A4V3IE57)
